A KEGG organism pathway
Organism: Chenopodium album (lamb's quarters)
The steps and any description are KEGG's general ones. This genome's genes are matched to them by orthology.
Only part of this genome's gene assignments is listed here.

Reactions:
  Vindoline + Catharanthine <=> 3',4'-Anhydrovinblastine (R05858). Catalysed by peroxidase PRX1: LOC145585155 (145585155), LOC145585156 (145585156), LOC145585158 (145585158), LOC145585159 (145585159), LOC145585160 (145585160), LOC145585161 (145585161), LOC145613406 (145613406), LOC145614096 (145614096), LOC145614433 (145614433), LOC145614460 (145614460), LOC145614508 (145614508), LOC145614644 (145614644), LOC145638012 (145638012), LOC145638014 (145638014), LOC145638016 (145638016), LOC145639119 (145639119), LOC145639120 (145639120).

The pathway described above: Indole alkaloid biosynthesis - Chenopodium album (lamb's quarters)
KEGG pathway calb00901
Class: Metabolism > Biosynthesis of other secondary metabolites
